A KEGG organism pathway
Organism: Planococcus antarcticus (Prokaryotes > Bacteria > Bacilli > Planococcus)
Genes are placed on KEGG's reference pathway by orthology. The organism may not use every step.

[Reactions]
- Acrylamide => Acrylic acid. Acrylic acid + Ammonia <=> Acrylamide + H2O (R05551, EC 3.5.1.4). Catalysed by amidase: BBH88_17710.
- 2-Phenylacetamide => Phenylacetic acid. 2-Phenylacetamide + H2O <=> Phenylacetic acid + Ammonia (R02540, EC 3.5.1.4). Catalysed by amidase: BBH88_17710.
- Phenylacetonitrile => Phenylacetic acid. Phenylacetonitrile + 2 H2O <=> Phenylacetic acid + Ammonia (R07855, EC 3.5.5.1). Catalysed by nitrilase: BBH88_04875.

[Compounds on the reference map, across all species]
Fumarate; Acetoacetate; (S)-Lactate; Acrylic acid; Homogentisate; 2-Hydroxy-2,4-pentadienoate; Phenylacetaldehyde; Lactoyl-CoA; Propenoyl-CoA; 4-Maleylacetoacetate; 4-Fumarylacetoacetate; Acrylamide; Acrylonitrile; 2-Phenylacetamide; 3-Hydroxyphenylacetate; 2-Hydroxyphenylacetate; Styrene; Styrene-cis-2,3-dihydrodiol; 3-Vinylcatechol; Phenylacetic acid; 2-Hydroxy-6-oxoocta-2,4,7-trienoate; Phenylacetonitrile; (Z)-Phenylacetaldehyde oxime; (S)-2-Phenyloxirane

Name of this pathway: Styrene degradation - Planococcus antarcticus
KEGG pathway pana00643
Class: Metabolism > Xenobiotics biodegradation and metabolism

[Related pathways]
- Citrate cycle (TCA cycle); Phenylalanine metabolism; Benzoate degradation; Pyruvate metabolism; Propanoate metabolism
